EMBL GEMs Mycobacterium aromaticivorans JS19b1 JCM 16368: Glyoxylate and dicarboxylate metabolism
Organism: Mycobacterium aromaticivorans JS19b1 JCM 16368
3 reactions and 4 genes.
The model file names no subsystems; reactions are grouped by the subsystem or pathway that their identifiers have in BiGG, VMH, KEGG or MetaCyc, so a group may be only a fragment of its pathway.

1. Glycolate oxidase (GLYCTO1), EC 1.1.3.15
   Glycolate + O2 => Glyoxylate + Hydrogen peroxide  (cytosol)
   Genes: WP_036344230.1

2. Glyoxylate oxidase (GLXO1)
   Glyoxylate + H2O + Nicotinamide adenine dinucleotide => 2 H+ + Nicotinamide adenine dinucleotide - reduced + Oxalate  (cytosol)
   Genes: WP_036343154.1 or WP_036346776.1

3. Glyoxylate dehydrogenase (GLXO3r), EC 1.2.3.5
   Glyoxylate + H2O + O2 => H+ + Hydrogen peroxide + Oxalate  (cytosol)
   Genes: WP_036345726.1